# Nutrient uptake

Organism: Zostera marina
Source: MapMan bin assignment (PLAZA 5.0)

Nutrient uptake > nitrogen assimilation (26):
- Zosma05g08330
- Zosma02g18160
- Zosma06g24590
- Zosma01g06270
- Zosma04g21920
- Zosma01g22390
- Zosma01g02990
- Zosma05g10370
- Zosma01g28420
- Zosma01g03410
- Zosma06g02810
- Zosma06g11320
- Zosma03g25160
- Zosma04g02030
- Zosma01g03000
- Zosma04g21940
- Zosma07g02260
- Zosma02g05560
- Zosma05g25870
- Zosma05g32860
- Zosma01g23230
- Zosma04g05050
- Zosma06g16080
- Zosma03g36240
- Zosma02g06450
- Zosma03g21040

Nutrient uptake > sulfur assimilation (7):
- Zosma01g10800
- Zosma02g13140
- Zosma03g02390
- Zosma03g23040
- Zosma03g29490
- Zosma03g29570
- Zosma06g22930

Nutrient uptake > phosphorus assimilation (21):
Zosma01g07730 Zosma01g17060 Zosma01g22290 Zosma01g24550 Zosma01g38110 Zosma02g02980 Zosma03g01810 Zosma03g01820 Zosma04g05090 Zosma04g06290 Zosma04g08490 Zosma04g20100 Zosma05g26110 Zosma05g28890 Zosma05g32160 Zosma05g32320 Zosma06g17710 Zosma06g23600 Zosma06g29300 Zosma1316g00010 Zosma557g00060

Nutrient uptake > metal homeostasis (35):
Zosma01g36060 Zosma01g05200 Zosma03g21740 Zosma02g21890 Zosma02g05940 Zosma01g41170 Zosma05g01630 Zosma01g41110 Zosma02g20720 Zosma05g03390 Zosma01g27610 Zosma06g18000 Zosma03g19790 Zosma02g18850 Zosma03g21790 Zosma06g16790 Zosma01g11680 Zosma06g03990 Zosma06g00740 Zosma02g21810 Zosma06g29170 Zosma02g11500 Zosma01g41370 Zosma01g36030 Zosma03g35830
Zosma01g20000 Zosma03g31730 Zosma03g25480 Zosma01g41120 Zosma04g01750 Zosma05g00330 Zosma01g20900 Zosma04g21650 Zosma03g31690 Zosma02g20730

Identifier: 25
Child terms with annotated genes: Nutrient uptake > nitrogen assimilation (26); Nutrient uptake > sulfur assimilation (7); Nutrient uptake > phosphorus assimilation (21); Nutrient uptake > metal homeostasis (35)
